Organism: Aleadryas rufinucha. Proteins placed by automatic annotation (unreviewed entries).

Sub-pathway: CDP-diacylglycerol from sn-glycerol 3-phosphate
Step 3 of 3: phosphatidate cytidylyltransferase (EC 2.7.7.41). Genes: Cds1 (ALERUF_R09817, A0A7K8H632)
  a 1,2-diacyl-sn-glycero-3-phosphate + CTP + H(+) = a CDP-1,2-diacyl-sn-glycerol + diphosphate [RHEA:16229]
  1-octadecanoyl-2-(9Z-octadecenoyl)-sn-glycero-3-phosphate + CTP + H(+) = 1-octadecanoyl-2-(9Z-octadecenoyl)-sn-glycero-3-cytidine-5'-diphosphate + diphosphate [RHEA:45664]
  1-octadecanoyl-2-(9Z,12Z-octadecadienoyl)-sn-glycero-3-phosphate + CTP + H(+) = 1-octadecanoyl-2-(9Z,12Z-octadecadienoyl)-sn-glycero-3-cytidine-5'-diphosphate + diphosphate [RHEA:45660]
  1,2-di-(9Z,12Z-octadecadienoyl)-sn-glycero-3-phosphate + CTP + H(+) = 1,2-di-(9Z,12Z-octadecadienoyl)-sn-glycero-3-cytidine-5'-diphosphate + diphosphate [RHEA:45672]
  1,2-di-(5Z,8Z,11Z,14Z)-eicosatetraenoyl-sn-glycero-3-phosphate + CTP + H(+) = 1,2-di-(5Z,8Z,11Z,14Z-eicosatetraenoyl)-sn-glycero-3-cytidine-5'-diphosphate + diphosphate [RHEA:45656]
  1-hexadecanoyl-2-(5Z,8Z,11Z,14Z-eicosatetraenoyl)-sn-glycero-3-phosphate + CTP + H(+) = 1-hexadecanoyl-2-(5Z,8Z,11Z,14Z-eicosatetraenoyl)-sn-glycero-3-cytidine-5'-diphosphate + diphosphate [RHEA:45652]
  1-octadecanoyl-2-(5Z,8Z,11Z,14Z-eicosatetraenoyl)-sn-glycero-3-phosphate + CTP + H(+) = 1-octadecanoyl-2-(5Z,8Z,11Z,14Z-eicosatetraenoyl)-sn-glycero-3-cytidine-5'-diphosphate + diphosphate [RHEA:45648]
  1-octadecanoyl-2-(4Z,7Z,10Z,13Z,16Z,19Z-docosahexaenoyl)-sn-glycero-3-phosphate + CTP + H(+) = 1-octadecanoyl-2-(4Z,7Z,10Z,13Z,16Z,19Z-docosahexaenoyl)-sn-glycero-3-cytidine-5'-diphosphate + diphosphate [RHEA:45668]
  1,2-di-(9Z-octadecenoyl)-sn-glycero-3-phosphate + CTP + H(+) = 1,2-di-(9Z-octadecenoyl)-sn-glycero-3-cytidine-5'-diphosphate + diphosphate [RHEA:45676]

Not placed at a step:
Other members. Genes: Cds2 (ALERUF_R09778, A0A7K8HN41), Tamm41 (ALERUF_R02644, A0A7K8I1P2)

Pathway: CDP-diacylglycerol biosynthesis (phospholipid metabolism) in Aleadryas rufinucha.
